A pathway in Danio rerio.

Steps of the pathway (the order is not curated; it follows the arrows of the diagram):
1. bdnf binds ngfrb
2. (ephb1, ephb2a, ephb3a, ephb4b, EPHB6) leads to ngfrb (dashed line)
3. (ephb1, ephb2a, ephb3a, ephb4b, EPHB6) leads to ARF1 (dashed line)
4. (ephb1, ephb2a, ephb3a, ephb4b, EPHB6) leads to RHOA (dashed line)
5. (ephb1, ephb2a, ephb3a, ephb4b, EPHB6) leads to stat3 {P} (dashed line)
6. ARF1 leads to MMP8 (dashed line)
7. MMP8 leads to Invasion (dashed line)
8. RHOA leads to Cytokeleton remodeling (dashed line)
9. Cytokeleton remodeling leads to Invasion (dashed line)
10. stat3 {P} leads to stat3 {P} [nucleus]
11. stat3 {P} [nucleus] -> (mmp2, TWIST1, mmp9) (transcription/translation)
12. f2rl2 leads to rac1a (dashed line)
13. rac1a leads to rac1a
14. rac1a leads to (pak1, pak2b, PAK3, pak4, pak7 (pak5), pak6a)
15. (pak1, pak2b, PAK3, pak4, pak7 (pak5), pak6a) inhibits RHOA
16. pik3ca:pik3cb:pik3cd:pik3r3b:pik3r4:pik3r5:pik3r6b:pik3cg complex leads to (akt2l, akt3a, LO018430.2 {P}) (dashed line)
17. (akt2l, akt3a, LO018430.2 {P}) leads to (akt3a, LO018430.2 {P}, akt2l)
18. (akt3a, LO018430.2 {P}, akt2l) leads to fosab:jun complex
19. fosab:jun complex -> (TWIST1, cdh11) (transcription/translation)

Also drawn, without a connecting line: mmp2; mmp9

Gene products (34): akt2l, akt3a, cdh11, ngef, fosab, ephb1, mmp9, mmp2, pik3ca, pik3cb, pik3cd, pik3r3b, pik3r4, pik3r5, pik3r6b, tiam1a, trioa, pik3cg, rac1a, pak1, LO018430.2, bdnf, f2rl2, jun, stat3, ngfrb, ephb2a, ephb3a, ephb4b, ephb6, pak2b, pak4, pak5, pak6

This is the pathway: Neural crest cell migration during development
Danio rerio pathway, WikiPathways WP4564
This pathway was inferred from Homo sapiens pathway WP4564.gpml (WP4564_r137876) with a 86.0% conversion rate.
Classified as: brain-derived neurotrophic factor signaling pathway; signaling pathway; migratory neural crest cell

During normal neuronal development, neural crest cells participate in migration and invasion processes. The growth factor BDNF binds to and activates NGFR (p75NTR) in various contexts, invoking signaling pathways that lead to transcriptional activation in the nucleus.  Also see the closely related pathway, "Neural crest cells in cancer" (WP4565).

Diagram labels: Increased level of EMT markers; Nucleus; Cytoplasm
References:
- Wislet S et al. (2018) From Neural Crest Development to Cancer and Vice Versa: How p75NTRand (Pro)neurotrophins Could Act on Cell Migration and Invasion? Front Mol Neurosci. PMID 30190671